# Phenylalanine metabolism - Nitrospina watsonii
KEGG pathway nwt00360
Organism: Nitrospina watsonii (Prokaryotes > Bacteria > Nitrospinota > Nitrospina)
Derived from the reference map by orthology, which does not show that the pathway is active here.
Class: Metabolism > Amino acid metabolism

Reactions:
  (3S)-3-Hydroxyadipyl-CoA => 3-Oxoadipyl-CoA. (3S)-3-Hydroxyadipyl-CoA + NAD+ <=> 3-Oxoadipyl-CoA + NADH + H+ (R06941, EC 1.1.1.157). Catalysed by 3-hydroxybutyryl-CoA dehydrogenase: hbd (NSPWAT_2470).
  Phenylpyruvate <=> L-Phenylalanine. L-Phenylalanine + 2-Oxoglutarate <=> Phenylpyruvate + L-Glutamate (R00694, EC 2.6.1.1). Catalysed by aspartate aminotransferase: aspC (NSPWAT_2842); aspartate aminotransferase: yhdR (NSPWAT_0361).
  Phenylpyruvate => 2-Hydroxyphenylacetate. Phenylpyruvate + Oxygen <=> 2-Hydroxyphenylacetate + CO2 (R01372, EC 1.13.11.27). Catalysed by 4-hydroxyphenylpyruvate dioxygenase: NSPWAT_2286.
